One subsystem of AGORA2 Pseudomonas mendocina NEB698, a genome-scale metabolic model of Pseudomonas mendocina NEB698, version 2.01: 9 reactions and 16 genes.
Reactions are grouped by the subsystem they have in other AGORA2 strains.

1. glutamate racemase, EC 5.1.1.3
   D-Glutamate <=> L-glutamate  (cytoplasm)
   Genes: C7A17_RS17020

2. 4-aminobutyrate transaminase, EC 2.6.1.19
   4-Aminobutanoate + 2-Oxoglutarate <=> L-glutamate + Succinic semialdehyde  (cytoplasm)
   Genes: C7A17_RS08905 or C7A17_RS10160

3. Glutamine Synthetase, EC 6.3.1.2
   ATP + L-glutamate + Ammonium => ADP + L-glutamine + H+ + phosphate  (cytoplasm)
   Genes: C7A17_RS08280 or C7A17_RS13335 or C7A17_RS03505

4. glutaminase, EC 1.4.1.13, 1.4.7.1, 3.5.1.2, 3.5.1.38, 4.3.3.6, 6.3.4.2, 6.3.5.2, 6.3.5.4, 6.3.5.5
   L-glutamine + H2O => L-glutamate + Ammonium  (cytoplasm)
   Genes: C7A17_RS09550

5. glutamate dehydrogenase (NAD), EC 1.4.1.4
   L-glutamate + H2O + NAD+ => 2-Oxoglutarate + H+ + NADH + Ammonium  (cytoplasm)
   Genes: C7A17_RS00815

6. glutamate dehydrogenase (NADP), EC 1.4.1.4
   L-glutamate + H2O + NADP+ <=> 2-Oxoglutarate + H+ + NADPH + Ammonium  (cytoplasm)
   Genes: C7A17_RS00390

7. L-Glutamate:NADP+ oxidoreductase (transaminating), EC 1.4.1.13
   2 L-glutamate + NADP+ <=> 2-Oxoglutarate + L-glutamine + H+ + NADPH  (cytoplasm)
   Genes: (C7A17_RS14475 or C7A17_RS14620 or C7A17_RS07350 or C7A17_RS03490 or C7A17_RS24910) and C7A17_RS07345

8. 1-pyrroline-5-carboxylate dehydrogenase, EC 1.5.1.12
   1-Pyrroline-5-carboxylate + 2 H2O + NAD+ => L-glutamate + H+ + NADH  (cytoplasm)
   Genes: C7A17_RS17205

9. 1-pyrroline-5-carboxylate dehydrogenase, EC 1.5.1.12
   L-Glutamate 5-semialdehyde + H2O + NAD+ => L-glutamate + 2 H+ + NADH  (cytoplasm)
   Genes: C7A17_RS17205

Subsystem: Glutamate metabolism